# Lus10009334.g targets

Organism: Linum usitatissimum
Source: PlantRegMap

Targets with a motif in a conserved element (92):
Lus10022957.g Lus10030510.g Lus10017448.g Lus10037726.g Lus10015865.g Lus10034106.g Lus10025112.g Lus10004317.g Lus10010921.g Lus10003470.g Lus10005692.g Lus10030900.g Lus10022650.g Lus10031357.g Lus10000314.g Lus10029780.g Lus10010990.g Lus10031125.g Lus10036704.g Lus10015735.g Lus10035786.g Lus10017496.g Lus10027262.g Lus10036173.g Lus10033378.g
Lus10014596.g Lus10004897.g Lus10016335.g Lus10008229.g Lus10036124.g Lus10028620.g Lus10039729.g Lus10021650.g Lus10008856.g Lus10013629.g Lus10016856.g Lus10031631.g Lus10011414.g Lus10011309.g Lus10041947.g Lus10020995.g Lus10033708.g Lus10032436.g Lus10008422.g Lus10032064.g Lus10009678.g Lus10010854.g Lus10032853.g Lus10020960.g Lus10023252.g
Lus10006472.g Lus10016090.g Lus10032180.g Lus10000874.g Lus10016851.g Lus10011456.g Lus10043482.g Lus10023857.g Lus10010859.g Lus10003871.g Lus10002423.g Lus10031303.g Lus10017957.g Lus10042810.g Lus10035327.g Lus10020746.g Lus10013304.g Lus10030359.g Lus10012368.g Lus10007885.g Lus10003363.g Lus10021736.g Lus10037723.g Lus10026641.g Lus10036697.g
Lus10008448.g Lus10040508.g Lus10018273.g Lus10024527.g Lus10007886.g Lus10031358.g Lus10026510.g Lus10017630.g Lus10001274.g Lus10003126.g Lus10007463.g Lus10022635.g Lus10039180.g Lus10028834.g Lus10013960.g Lus10002201.g Lus10037171.g
